# beta-Alanine metabolism - Betta splendens (Siamese fighting fish)
KEGG pathway bspl00410
Organism: Betta splendens (Siamese fighting fish) (Eukaryotes > Animals > Fishes > other Teleostei)
Projected from a reference pathway through KEGG orthologs, so not all of it need apply to this organism.
Class: Metabolism > Metabolism of other amino acids

Pyrimidine degradation, uracil => beta-alanine, thymine => 3-aminoisobutanoate (module M00046, complete in this genome)
Step 1: Uracil <=> 5,6-Dihydrouracil. 5,6-Dihydrouracil + NADP+ <=> Uracil + NADPH + H+ (R00978, EC 1.3.1.2). Catalysed by dihydropyrimidine dehydrogenase (NADP+): dpydb (114844095).
Step 2: 5,6-Dihydrouracil <=> 3-Ureidopropionate. 5,6-Dihydrouracil + H2O <=> 3-Ureidopropionate (R02269, EC 3.5.2.2). Catalysed by dihydropyrimidinase: dpys (114843638).
Step 3: 3-Ureidopropionate <=> beta-Alanine. 3-Ureidopropionate + H2O <=> beta-Alanine + CO2 + Ammonia (R00905, EC 3.5.1.6). Catalysed by beta-ureidopropionase: upb1 (114862565).
Step 4: New starting compound: Thymine => (R)-5,6-Dihydrothymine. (R)-5,6-Dihydrothymine + NADP+ <=> Thymine + NADPH + H+ (R01415, EC 1.3.1.2). Catalysed by dihydropyrimidine dehydrogenase (NADP+): dpydb.
Step 5: (R)-5,6-Dihydrothymine => (R)-3-Ureidoisobutyrate. (R)-5,6-Dihydrothymine + H2O <=> (R)-3-Ureidoisobutyrate (R03055, EC 3.5.2.2). Catalysed by dihydropyrimidinase: dpys.
Step 6: (R)-3-Ureidoisobutyrate => (R)-3-Amino-2-methylpropanoate. (R)-3-Ureidoisobutyrate + H2O <=> (R)-3-Amino-2-methylpropanoate + CO2 + Ammonia (R04666, EC 3.5.1.6). Catalysed by beta-ureidopropionase: upb1.

Malonate semialdehyde pathway, propanoyl-CoA => acetyl-CoA (module M00013, partly present)
Step 1: Propanoyl-CoA <=> Propenoyl-CoA. Electron-transferring flavoprotein + Propanoyl-CoA <=> Reduced electron-transferring flavoprotein + Propenoyl-CoA (R04432, EC 1.3.8.1). Catalysed by butyryl-CoA dehydrogenase: acads (114866468). Alternatively: Propanoyl-CoA + Oxygen <=> Propenoyl-CoA + Hydrogen peroxide (R12356, EC 1.3.3.6). Catalysed by acyl-CoA oxidase: acox1 (114855493), acox3 (114849178).
Step 2: Propenoyl-CoA <=> 3-Hydroxypropionyl-CoA. 3-Hydroxypropionyl-CoA <=> Propenoyl-CoA + H2O (R03045, EC 4.2.1.17). Catalysed by enoyl-CoA hydratase: echs1 (114841772); enoyl-CoA hydratase / 3-hydroxyacyl-CoA dehydrogenase / 3,2-trans-enoyl-CoA isomerase: ehhadh (114847834); enoyl-CoA hydratase / long-chain 3-hydroxyacyl-CoA dehydrogenase: hadhab (114848644).
Step 3: 3-Hydroxypropionyl-CoA <=> 3-Hydroxypropanoate. 3-Hydroxypropanoate + CoA <=> 3-Hydroxypropionyl-CoA + H2O (R03158, EC 3.1.2.4). Catalysed by 3-hydroxyisobutyryl-CoA hydrolase: hibch (114847182).
Step 4: 3-Hydroxypropanoate <=> 3-Oxopropanoate. Reaction R01608. No gene is listed for this step.
Step 5: 3-Oxopropanoate => Acetyl-CoA. 3-Oxopropanoate + CoA + NAD+ <=> Acetyl-CoA + CO2 + NADH + H+ (R00705, EC 1.2.1.18, 1.2.1.27). Catalysed by malonate-semialdehyde dehydrogenase (acetylating) / methylmalonate-semialdehyde dehydrogenase: aldh6a1 (114848597), 114849337. Alternatively: 3-Oxopropanoate + CoA + NADP+ <=> Acetyl-CoA + CO2 + NADPH + H+ (R00706, EC 1.2.1.18). Catalysed by malonate-semialdehyde dehydrogenase (acetylating) / methylmalonate-semialdehyde dehydrogenase: aldh6a1, 114849337.

Further reactions
beta-Alanine <=> 3-Oxopropanoate. beta-Alanine + 2-Oxoglutarate <=> 3-Oxopropanoate + L-Glutamate (R00908, EC 2.6.1.19). Catalysed by 4-aminobutyrate aminotransferase / (S)-3-amino-2-methylpropionate transaminase: abat (114861160).
Carnosine => beta-Alanine + L-Histidine. Carnosine + H2O <=> beta-Alanine + L-Histidine (R01166, EC 3.4.13.18). Catalysed by cytosolic nonspecific dipeptidase: cndp2 (114865954).
L-Aspartate => beta-Alanine. L-Aspartate <=> beta-Alanine + CO2 (R00489, EC 4.1.1.11, 4.1.1.15). Catalysed by glutamate decarboxylase: gad3 (114843942), 114844581, 114846753, gad2 (114853782); sulfinoalanine decarboxylase / aspartate 1-decarboxylase: csad (114843682).
Malonyl-CoA => Acetyl-CoA. Malonyl-CoA <=> Acetyl-CoA + CO2 (R00233, EC 4.1.1.9). Catalysed by malonyl-CoA decarboxylase: mlycd (114857363).
Spermine => Spermidine + 3-Aminopropanal. Spermine + Oxygen + H2O <=> Spermidine + 3-Aminopropanal + Hydrogen peroxide (R09076, EC 1.5.3.16). Catalysed by spermine oxidase: smox (114858920).
3-Aminopropanal => beta-Alanine. 3-Aminopropanal + NAD+ + H2O <=> beta-Alanine + NADH + H+ (R00904, EC 1.2.1.3, 1.2.1.5). Catalysed by aldehyde dehydrogenase (NAD+): 114843283, aldh16a1 (114859954), 114867671, 114867672, aldh3a2b (114869740); aldehyde dehydrogenase (NAD(P)+): aldh3b1 (114859930), aldh3b4 (114862192); aldehyde dehydrogenase family 9 member A1: aldh9a1b (114844019), aldh9a1a.1 (114853357); aldehyde dehydrogenase family 7 member A1: aldh7a1 (114854446).
4-Aminobutyraldehyde => 4-Aminobutanoate. 4-Aminobutyraldehyde + NAD+ + H2O <=> 4-Aminobutanoate + NADH + H+ (R02549, EC 1.2.1.3). Catalysed by aldehyde dehydrogenase (NAD+): 114843283, aldh16a1, 114867671, 114867672, aldh3a2b; aldehyde dehydrogenase family 9 member A1: aldh9a1b, aldh9a1a.1; aldehyde dehydrogenase family 7 member A1: aldh7a1.
1,3-Diaminopropane => 3-Aminopropanal. 1,3-Diaminopropane + Oxygen + H2O <=> 3-Aminopropanal + Ammonia + Hydrogen peroxide (R03139, EC 1.4.3.21). Catalysed by primary-amine oxidase: aoc2 (114860924).

Compounds on the reference map, across all species
Acetyl-CoA; L-Aspartate; Malonyl-CoA; beta-Alanine; Propanoyl-CoA; Uracil; L-Histidine; 3-Oxopropanoate; Spermidine; 4-Aminobutanoate; Malonate; Carnosine; 5,6-Dihydrouracil; 4-Aminobutyraldehyde; Spermine; Propynoate; Pantothenate; Propenoyl-CoA; 1,3-Diaminopropane; 3-Hydroxypropanoate; N-Acetyl-beta-alanine; beta-Alanyl-N(pi)-methyl-L-histidine; beta-Alanyl-CoA; 3-Ureidopropionate; D-4'-Phosphopantothenate; Quinolinate; beta-Alanyl-L-arginine; beta-Alanyl-L-lysine; 3-Aminopropanal; 3-Hydroxypropionyl-CoA; beta-Nitropropanoate; 3-Aminopropiononitrile

Modules complete in this genome
Pyrimidine degradation, uracil => beta-alanine, thymine => 3-aminoisobutanoate (M00046)

Related pathways
Fatty acid biosynthesis; Pyrimidine metabolism; Alanine, aspartate and glutamate metabolism; Arginine and proline metabolism; Propanoate metabolism; Pantothenate and CoA biosynthesis
